# Lipoic acid metabolism - Yersinia aleksiciae
KEGG pathway yak00785
Organism: Yersinia aleksiciae (Prokaryotes > Bacteria > Enterobacteria > Yersinia)
The steps and any description are KEGG's general ones. This genome's genes are matched to them by orthology.
Class: Metabolism > Metabolism of cofactors and vitamins

[Lipoic acid biosynthesis, plants and bacteria, octanoyl-ACP => dihydrolipoyl-E2/H (module M00881, complete in this genome)]
Step 1: Octanoyl-[acp] => [Lipoyl-carrier protein E2]-N6-octanoyl-L-lysine. Octanoyl-[acp] + Lipoyl-carrier protein E2 <=> [Lipoyl-carrier protein E2]-N6-octanoyl-L-lysine + Acyl-carrier protein (R12427, EC 2.3.1.181). Catalysed by lipoyl(octanoyl) transferase: ACZ76_14585.
Step 2: [Lipoyl-carrier protein E2]-N6-octanoyl-L-lysine => Enzyme N6-(dihydrolipoyl)lysine. [Lipoyl-carrier protein E2]-N6-octanoyl-L-lysine + [Fe-S] cluster scaffold protein carrying a [4Fe-4S]2+ cluster + 2 S-Adenosyl-L-methionine + 2 Reduced [2Fe-2S] ferredoxin + 8 H+ <=> Enzyme N6-(dihydrolipoyl)lysine + [Fe-S] cluster scaffold protein + 2 Hydrogen sulfide + 4 Fe2+ + 2 L-Methionine + 2 5'-Deoxyadenosine + 2 Oxidized [2Fe-2S] ferredoxin (R12423, EC 2.8.1.8). Catalysed by lipoyl synthase: ACZ76_14580.
Step 3: From the substrate of step 1: Octanoyl-[acp] => [Glycine cleavage system H]-N6-octanoyl-L-lysine. Octanoyl-[acp] + Glycine cleavage system H <=> [Glycine cleavage system H]-N6-octanoyl-L-lysine + Acyl-carrier protein (R12428, EC 2.3.1.181). Catalysed by lipoyl(octanoyl) transferase: ACZ76_14585.
Step 4: [Glycine cleavage system H]-N6-octanoyl-L-lysine => Dihydrolipoylprotein. [Glycine cleavage system H]-N6-octanoyl-L-lysine + [Fe-S] cluster scaffold protein carrying a [4Fe-4S]2+ cluster + 2 S-Adenosyl-L-methionine + 2 Reduced [2Fe-2S] ferredoxin + 8 H+ <=> Dihydrolipoylprotein + [Fe-S] cluster scaffold protein + 2 Hydrogen sulfide + 4 Fe2+ + 2 L-Methionine + 2 5'-Deoxyadenosine + 2 Oxidized [2Fe-2S] ferredoxin (R12424, EC 2.8.1.8). Catalysed by lipoyl synthase: ACZ76_14580.

[Modules complete in this genome]
  Glycine cleavage system (M00621)
  Pyruvate oxidation, pyruvate => acetyl-CoA (M00307)
  Lipoic acid biosynthesis, plants and bacteria, octanoyl-ACP => dihydrolipoyl-E2/H (M00881)
